Subunit: PPFIA3
Organism: Homo sapiens

Predicted complexes listed under this subunit:
- PPFIA3, TPGS1, SAMD12 [hu.MAP3]